adenosine nucleotides degradation I

Organism: Phaseolus vulgaris
Source: CommonbeanCyc enzyme list, placed on PMN pathways by enzyme name (computationally predicted pathway/genome database)

Steps:
1. H+ + AMP + H2O => IMP + ammonium (EC 3.5.4.17, 3.5.4.6; AMP-DEAMINASE-RXN)
   enzyme: AMP deaminase, encoded by Phvul.003G070600, Phvul.010G078200
2. IMP + H2O + NAD+ <=> XMP + NADH + H+ (EC 1.1.1.205; IMP-DEHYDROG-RXN)
   enzyme: inosine 5'-monophosphate dehydrogenase, encoded by Phvul.005G048700
3. XMP + H2O => xanthosine + phosphate (EC 3.1.3.5; XMPXAN-RXN)
   no enzyme is linked to this step in the database
4. xanthosine + H2O => D-ribofuranose + xanthine (EC 3.2.2.1; RXN0-363)
   no enzyme is linked to this step in the database
5. IMP + H2O => inosine + phosphate (EC 3.1.3.99, 3.1.3.5; RXN-7607)
   no enzyme is linked to this step in the database
   follows step 1
6. inosine + H2O => D-ribofuranose + hypoxanthine (EC 3.2.2.2; INOSINE-NUCLEOSIDASE-RXN)
   enzyme: inosine nucleosidase, encoded by Phvul.006G159400, Phvul.001G188700, Phvul.003G000600, Phvul.003G099100
7. hypoxanthine + NAD+ + H2O => xanthine + NADH + H+ (EC 1.17.1.4; RXN-7682)
   enzyme: hypoxanthine hydroxylase, encoded by Phvul.L009543
8. xanthine + NAD+ + H2O <=> urate + NADH + H+ (EC 1.17.1.4; RXN0-901)
   enzyme: xanthine:NAD+ oxidoreductase, encoded by Phvul.L009543
   follows step 4

Genes (8): Phvul.003G070600, Phvul.010G078200, Phvul.005G048700, Phvul.006G159400, Phvul.001G188700, Phvul.003G000600, Phvul.003G099100, Phvul.L009543

Identifier: PWY-6596
Synonyms: purine nucleotide catabolism
Pathway class: Adenosine Nucleotide Degradation
Part of: purine nucleotides degradation I (plants)
Evidence in the reference record: computational

Summary (from the reference record of this pathway):
General Background The distinction between nucleoside degradation and salvage is not always straight forward. A general rule is that degradation pathways start with the nucleotide forms and convert them to simpler forms, eventually leading to complete mineralization, while salvage pathways start with either the nucleoside or the free base form, and convert those to the nucleotide forms. Nucleotide recycling is achieved by a combination of both types - a nucleotide is partially degraded via a degradation pathway, but the products are shuttled into a salvage pathway rather then towrds complete mineralization. About This Pathway In most plants, purine nucleotides are completely degraded to CO2 and ammonia via the ureides S-allantoin and allantoate. This degradation proceeds via the intermediates xanthine and urate. The initial step of AMP degradation is the conversion of AMP to IMP, which is converted to xanthine in two alternative routes, via xanthosine or hypoxanthine. The product of this pathway, urate, is converted to to S-allantoin as described in urate degradation to allantoin. The plant pathway is very similar to that found in mammals. However, mammals do not have the enzyme guanosine deaminase (EC 3.5.4.15) [PMID 14725335] (see purine nucleotides degradation II (aerobic)).
